Folate Metabolism in Pseudophaeobacter arcticus DSM 23566
Subsystem of EMBL GEMs Pseudophaeobacter arcticus DSM 23566, a genome-scale metabolic model of Pseudophaeobacter arcticus DSM 23566. It holds 15 reactions and 12 genes.
The model file names no subsystems; reactions are grouped by the subsystem or pathway that their identifiers have in BiGG, VMH, KEGG or MetaCyc, so a group may be only a fragment of its pathway.

- Glycolaldehyde + H2O + NAD+ -> Glycolate + 2 H+ + NADH in the cytosol. Glycolaldehyde dehydrogenase (EC 1.2.1.21), encoded by WP_027238806.1 or WP_027241948.1.
- ATP + 2 Amino 4 hydroxy 6 hydroxymethyl 7 8 dihydropteridine -> AMP + H+ + 2 Amino 4 hydroxy 6 hydroxymethyl 7 8 dihydropteridine diphosphate in the cytosol. 2-amino-4-hydroxy-6-hydroxymethyldihydropteridine diphosphokinase, encoded by WP_027242496.1.
- 4-Aminobenzoate + 2 Amino 4 hydroxy 6 hydroxymethyl 7 8 dihydropteridine diphosphate -> Dihydropteroate + Diphosphate in the cytosol. Dihydropteroate synthase (EC 2.5.1.15), encoded by WP_027239399.1 or WP_027242496.1.
- 5,10-Methylenetetrahydrofolate + NADP+ <-> 5,10-Methenyltetrahydrofolate + NADPH in the cytosol. Methylenetetrahydrofolate dehydrogenase (NADP) (EC 1.5.1.5), encoded by WP_027239348.1.
- H2O + 5,10-Methenyltetrahydrofolate <-> 10-Formyltetrahydrofolate + H+ in the cytosol. Methenyltetrahydrofolate cyclohydrolase (EC 3.5.4.9), encoded by WP_027239347.1 or WP_027239348.1.
- H2O + 5,10-Methenyltetrahydrofolate -> 5-Formyltetrahydrofolate + H+ in the cytosol. Tetrahydrofolate aminomethyltransferase (EC 2.1.2.10), encoded by WP_027240831.1.
- 5-Formyltetrahydrofolate + H+ -> H2O + 5,10-Methenyltetrahydrofolate in the cytosol. Aminomethyltransferase (EC 2.1.2.10), encoded by WP_027240540.1 or WP_027240874.1.
- 5-Formyltetrahydrofolate + ATP -> ADP + 5,10-Methenyltetrahydrofolate + Phosphate in the cytosol. 5 formethyltetrahydrofolate cyclo ligase (EC 6.3.3.2), encoded by WP_027240874.1.
- 5-Formyltetrahydrofolate + L-Glutamate + H+ -> 5,6,7,8-Tetrahydrofolate + N-Formyl-L-glutamate in the cytosol. 5-Formyltetrahydrofolate (EC 2.1.2.5), no gene assigned.
- ATP + Formate + 5,6,7,8-Tetrahydrofolate -> 10-Formyltetrahydrofolate + ADP + Phosphate in the cytosol. Formate-tetrahydrofolate ligase (EC 6.3.4.3), encoded by WP_027239347.1.
- 5,10-Methylenetetrahydrofolate + NAD+ -> 5,10-Methenyltetrahydrofolate + NADH in the cytosol. Methylenetetrahydrofolate dehydrogenase  NAD (EC 1.5.1.15), encoded by WP_027241534.1.
- 2 H+ + 5,10-Methylenetetrahydrofolate + NADH -> 5-Methyltetrahydrofolate + NAD+ in the cytosol. 5,10-methylenetetrahydrofolate reductase (NADH) (EC 1.5.1.20), encoded by WP_027240712.1.
- H+ + 5,10-Methylenetetrahydrofolate + NADH -> 5-Methyltetrahydrofolate + NAD+ in the cytosol. 5,10-methylenetetrahydrofolate reductase (NADH) (EC 1.5.1.20), encoded by WP_027240712.1.
- 7,8-Dihydrofolate + NADP+ <-> NADPH + Folate in the cytosol. Dihydrofolate reductase, encoded by WP_027240749.1.
- NADPH + Folate -> 7,8-Dihydrofolate + NADP+ in the cytosol. Folate reductase (EC 1.5.1.3), encoded by WP_027240749.1.

Genes: WP_027240749.1, WP_027239399.1, WP_027242496.1, WP_027240540.1, WP_027240874.1, WP_027239347.1, WP_027238806.1, WP_027241948.1, WP_027239348.1, WP_027241534.1, WP_027240712.1, WP_027240831.1